# Vitamin B6 metabolism - Fulvia fulva
KEGG pathway ffu00750
Organism: Fulvia fulva (Eukaryotes > Fungi > Ascomycetes > Dothideomycetes)
The steps and any description are KEGG's general ones. This genome's genes are matched to them by orthology.
Class: Metabolism > Metabolism of cofactors and vitamins

Reactions
- 2-Oxo-3-hydroxy-4-phosphobutanoate <=> O-Phospho-4-hydroxy-L-threonine. O-Phospho-4-hydroxy-L-threonine + 2-Oxoglutarate <=> 2-Oxo-3-hydroxy-4-phosphobutanoate + L-Glutamate (R05085, EC 2.6.1.52). Catalysed by phosphoserine aminotransferase: CLAFUR5_03231.
- Pyridoxine phosphate => Pyridoxal phosphate. Pyridoxine phosphate + Oxygen <=> Hydrogen peroxide + Pyridoxal phosphate (R00278, EC 1.4.3.5). Catalysed by pyridoxamine 5'-phosphate oxidase: CLAFUR5_04886.
- D-Ribose 5-phosphate + D-Glyceraldehyde 3-phosphate + L-Glutamine => Pyridoxal phosphate. D-Ribose 5-phosphate + D-Glyceraldehyde 3-phosphate + L-Glutamine <=> Pyridoxal phosphate + L-Glutamate + 3 H2O + Orthophosphate (R10089, EC 4.3.3.6). Catalysed by pyridoxal 5'-phosphate synthase pdxS subunit: CLAFUR5_06650; pyridoxal 5'-phosphate synthase pdxT subunit: CLAFUR5_05773.
- Pyridoxine <=> Pyridoxal. Pyridoxine + NADP+ <=> Pyridoxal + NADPH + H+ (R01708, EC 1.1.1.65). Catalysed by pyridoxine 4-dehydrogenase: CLAFUR5_00321.
- Pyridoxal => Pyridoxal phosphate. ATP + Pyridoxal <=> ADP + Pyridoxal phosphate (R00174, EC 2.7.1.35). Catalysed by pyridoxine kinase: CLAFUR5_08153.
- Pyridoxine <=> Pyridoxal. Pyridoxine + Oxygen <=> Pyridoxal + Hydrogen peroxide (R01711, EC 1.4.3.5). Catalysed by pyridoxamine 5'-phosphate oxidase: CLAFUR5_04886.
- Pyridoxine => Pyridoxine phosphate. ATP + Pyridoxine <=> ADP + Pyridoxine phosphate (R01909, EC 2.7.1.35). Catalysed by pyridoxine kinase: CLAFUR5_08153.
- Pyridoxamine phosphate => Pyridoxal phosphate. Pyridoxamine phosphate + H2O + Oxygen <=> Pyridoxal phosphate + Ammonia + Hydrogen peroxide (R00277, EC 1.4.3.5). Catalysed by pyridoxamine 5'-phosphate oxidase: CLAFUR5_04886.
- Pyridoxamine <=> Pyridoxal. Pyridoxamine + H2O + Oxygen <=> Pyridoxal + Ammonia + Hydrogen peroxide (R01710, EC 1.4.3.5). Catalysed by pyridoxamine 5'-phosphate oxidase: CLAFUR5_04886.
- Pyridoxamine => Pyridoxamine phosphate. ATP + Pyridoxamine <=> ADP + Pyridoxamine phosphate (R02493, EC 2.7.1.35). Catalysed by pyridoxine kinase: CLAFUR5_08153.

Modules complete in this genome
- Pyridoxal phosphate biosynthesis, R5P + glyceraldehyde-3P + glutamine => pyridoxal-P (M00916)
